A KEGG organism pathway
Organism: Filifactor alocis (Prokaryotes > Bacteria > Clostridia > Filifactor)
The steps and any description are KEGG's general ones. This genome's genes are matched to them by orthology.
Only part of this genome's gene assignments is listed here.

Reaction sequence 1
1. Acetyl-CoA <=> Acetyl phosphate. Acetyl-CoA + Orthophosphate <=> CoA + Acetyl phosphate (R00230, EC 2.3.1.8). Catalysed by phosphate acetyltransferase: pta (HMPREF0389_00940).
2. Acetyl phosphate <=> Acetate. ATP + Acetate <=> ADP + Acetyl phosphate (R00315, EC 2.7.2.1). Catalysed by acetate kinase: ackA (HMPREF0389_01658), ackA (HMPREF0389_01707).

Further reactions
L-Glutamate => 2-Oxoglutarate. L-Glutamate + NAD+ + H2O <=> 2-Oxoglutarate + Ammonia + NADH + H+ (R00243, EC 1.4.1.2). Catalysed by glutamate dehydrogenase: gluD (HMPREF0389_01649), gluD (HMPREF0389_01716).

The pathway described above: Taurine and hypotaurine metabolism - Filifactor alocis
KEGG pathway faa00430
Class: Metabolism > Metabolism of other amino acids

Modules complete in this genome
Phosphate acetyltransferase-acetate kinase pathway, acetyl-CoA => acetate (M00579)
